L-isoleucine biosynthesis in Natrinema zhouii

Class: Amino-acid biosynthesis. Proteins placed by automatic annotation (unreviewed entries).

Sub-pathway: L-isoleucine from 2-oxobutanoate
Step 1 of 4: acetolactate synthase (EC 2.2.1.6). Genes: ilvB (HYG81_06350, A0A7D6GLH9)
  2 pyruvate + H(+) = (2S)-2-acetolactate + CO2 [RHEA:25249]
Step 2 of 4: ketol-acid reductoisomerase (NADP(+)) (EC 1.1.1.86); ketol-acid reductoisomerase [NAD(P)(+)] (EC 1.1.1.383); ketol-acid reductoisomerase (NAD(+)) (EC 1.1.1.382). Genes: ilvC (HYG81_06340, A0A7D6CQC4)
  (2R)-2,3-dihydroxy-3-methylbutanoate + NADP(+) = (2S)-2-acetolactate + NADPH + H(+) [RHEA:22068]
  (2R,3R)-2,3-dihydroxy-3-methylpentanoate + NADP(+) = (S)-2-ethyl-2-hydroxy-3-oxobutanoate + NADPH + H(+) [RHEA:13493]
  (2R)-2,3-dihydroxy-3-methylbutanoate + NAD(+) = (2S)-2-acetolactate + NADH + H(+) [RHEA:30627]
Step 3 of 4: dihydroxy-acid dehydratase (EC 4.2.1.9). Genes: ilvD (HYG81_02270, A0A7D6H084)
  (2R)-2,3-dihydroxy-3-methylbutanoate = 3-methyl-2-oxobutanoate + H2O [RHEA:24809]
  (2R,3R)-2,3-dihydroxy-3-methylpentanoate = (S)-3-methyl-2-oxopentanoate + H2O [RHEA:27694]
Step 4 of 4: branched-chain-amino-acid transaminase (EC 2.6.1.42). Genes: ilvE (HYG81_04905, A0A7D6CSG8)
  L-isoleucine + 2-oxoglutarate = (S)-3-methyl-2-oxopentanoate + L-glutamate [RHEA:24801]
  L-leucine + 2-oxoglutarate = 4-methyl-2-oxopentanoate + L-glutamate [RHEA:18321]
  L-valine + 2-oxoglutarate = 3-methyl-2-oxobutanoate + L-glutamate [RHEA:24813]

Not placed at a step:
Other members. Genes: ilvN (HYG81_06345, A0A7D6GLH2), HYG81_07135 (A0A7D6H4R7)
